# Chloroalkane and chloroalkene degradation - Streptomyces albireticuli
KEGG pathway salj00625
Organism: Streptomyces albireticuli (Prokaryotes > Bacteria > Actinomycetota > Streptomyces)
Genes are placed on KEGG's reference pathway by orthology. The organism may not use every step.
Class: Metabolism > Xenobiotics biodegradation and metabolism

[Reactions]
- Chloroacetaldehyde => Chloroacetic acid. Chloroacetaldehyde + NAD+ + H2O <=> Chloroacetic acid + NADH + H+ (R05286, EC 1.2.1.3). Catalysed by aldehyde dehydrogenase (NAD+): SMD11_0431, SMD11_2586, SMD11_3058, SMD11_4764, SMD11_5313.
- trans-3-Chloro-2-propene-1-ol => trans-3-Chloroallyl aldehyde. trans-3-Chloro-2-propene-1-ol + NAD+ <=> trans-3-Chloroallyl aldehyde + NADH + H+ (R05233, EC 1.1.1.1). Catalysed by S-(hydroxymethyl)glutathione dehydrogenase / alcohol dehydrogenase: frmA (SMD11_4784).
- trans-3-Chloroallyl aldehyde => trans-3-Chloroacrylic acid. trans-3-Chloroallyl aldehyde + H2O <=> trans-3-Chloroacrylic acid + 2 H+ (R05237, EC 1.2.1.3). Catalysed by aldehyde dehydrogenase (NAD+): SMD11_0431, SMD11_2586, SMD11_3058, SMD11_4764, SMD11_5313.
- cis-3-Chloro-2-propene-1-ol => cis-3-Chloroallyl aldehyde. cis-3-Chloro-2-propene-1-ol + NAD+ <=> cis-3-Chloroallyl aldehyde + NADH + H+ (R05234, EC 1.1.1.1). Catalysed by S-(hydroxymethyl)glutathione dehydrogenase / alcohol dehydrogenase: frmA.
- cis-3-Chloroallyl aldehyde => cis-3-Chloroacrylic acid. cis-3-Chloroallyl aldehyde + H2O <=> cis-3-Chloroacrylic acid + 2 H+ (R05238, EC 1.2.1.3). Catalysed by aldehyde dehydrogenase (NAD+): SMD11_0431, SMD11_2586, SMD11_3058, SMD11_4764, SMD11_5313.
